External stimuli response > pathogen > pattern-triggered immunity (PTI) network > fungal elicitor response
Saccharum spontaneum, MapMan bin assignment (PLAZA 5.0)

Identifier: 26.9.1.2
Parent bin: External stimuli response > pathogen > pattern-triggered immunity (PTI) network
Child terms with annotated genes: External stimuli response > pathogen > pattern-triggered immunity (PTI) network > fungal elicitor response > CERK1-LYK5 chitin receptor complex (2); External stimuli response > pathogen > pattern-triggered immunity (PTI) network > fungal elicitor response > chitin receptor protein kinase (CEBiP) (7); External stimuli response > pathogen > pattern-triggered immunity (PTI) network > fungal elicitor response > protein kinase (PBL27/RLCK185) (17)

External stimuli response > pathogen > pattern-triggered immunity (PTI) network > fungal elicitor response > CERK1-LYK5 chitin receptor complex (2):
Sspon.06G0003120-3C, Sspon.06G0003120-1A

External stimuli response > pathogen > pattern-triggered immunity (PTI) network > fungal elicitor response > chitin receptor protein kinase (CEBiP) (7):
Sspon.02G0008540-2B, Sspon.02G0008540-3C, Sspon.02G0008540-4D, Sspon.01G0001950-2B, Sspon.02G0008540-1A, Sspon.01G0001950-1P, Sspon.01G0001950-3D

External stimuli response > pathogen > pattern-triggered immunity (PTI) network > fungal elicitor response > protein kinase (PBL27/RLCK185) (17):
- Sspon.02G0000360-2P
- Sspon.04G0011510-4D
- Sspon.05G0012580-4D
- Sspon.07G0024390-2C
- Sspon.05G0012580-2B
- Sspon.04G0011510-2B
- Sspon.07G0024390-1B
- Sspon.07G0024390-3D
- Sspon.04G0011510-3C
- Sspon.02G0046590-1P
- Sspon.02G0046590-1C
- Sspon.04G0011510-1P
- Sspon.05G0012580-3C
- Sspon.03G0027240-1B
- Sspon.02G0000360-2B
- Sspon.05G0012580-1A
- Sspon.02G0000360-1A
